L-methionine biosynthesis via de novo pathway in Brevibacterium casei S18

Class: Amino-acid biosynthesis. Proteins placed by automatic annotation (unreviewed entries).

Sub-pathway: L-homoserine from L-aspartate
Step 1 of 3: aspartate kinase (EC 2.7.2.4). Genes: C272_15035 (K9AV52)
  L-aspartate + ATP = 4-phospho-L-aspartate + ADP [RHEA:23776]
Step 2 of 3: aspartate-semialdehyde dehydrogenase (EC 1.2.1.11). Genes: asd (C272_15040, K9AGY8)
  L-aspartate 4-semialdehyde + phosphate + NADP(+) = 4-phospho-L-aspartate + NADPH + H(+) [RHEA:24284]
Step 3 of 3: homoserine dehydrogenase (EC 1.1.1.3). Genes: C272_02040 (K9APZ6)
  L-homoserine + NAD(+) = L-aspartate 4-semialdehyde + NADH + H(+) [RHEA:15757]
  L-homoserine + NADP(+) = L-aspartate 4-semialdehyde + NADPH + H(+) [RHEA:15761]

Sub-pathway: O-acetyl-L-homoserine from L-homoserine
Step 1 of 1: homoserine O-acetyltransferase (EC 2.3.1.31). Genes: metXA (C272_03500, K9B4K5)
  L-homoserine + acetyl-CoA = O-acetyl-L-homoserine + CoA [RHEA:13701]

Not placed at a step:
Other members. Genes: C272_11078 (K9AY71)
